Organism: Gloeophyllum trabeum ATCC 11539. Proteins placed by automatic annotation (unreviewed entries).

Other members. Genes: GLOTRDRAFT_33524 (S7RXK7)

Pathway: 7,8-dihydroneopterin triphosphate biosynthesis (cofactor biosynthesis) in Gloeophyllum trabeum ATCC 11539.
